Pathway: Arginine biosynthesis - Acetobacterium carbinolicum
KEGG pathway acag00220
Organism: Acetobacterium carbinolicum (Prokaryotes > Bacteria > Clostridia > Acetobacterium)
Derived from the reference map by orthology, which does not show that the pathway is active here.
Only part of this genome's gene assignments is listed here.
Class: Metabolism > Amino acid metabolism

[Reactions]
* N-Acetyl-L-glutamate => N-Acetyl-L-glutamate 5-phosphate. ATP + N-Acetyl-L-glutamate <=> ADP + N-Acetyl-L-glutamate 5-phosphate (R02649, EC 2.7.2.8). Catalysed by acetylglutamate kinase: argB (ACIZ62_12695).
